Pentose phosphate pathway in Gorilla gorilla gorilla

Class: Carbohydrate degradation. Proteins placed by automatic annotation (unreviewed entries).

Sub-pathway: D-glyceraldehyde 3-phosphate and beta-D-fructose 6-phosphate from D-ribose 5-phosphate and D-xylulose 5-phosphate (non-oxidative stage)
Step 2 of 3: transaldolase (EC 2.2.1.2). Genes: TALDO1 (G3R5A9)
  D-sedoheptulose 7-phosphate + D-glyceraldehyde 3-phosphate = D-erythrose 4-phosphate + beta-D-fructose 6-phosphate [RHEA:17053]

Sub-pathway: D-ribulose 5-phosphate from D-glucose 6-phosphate (oxidative stage)
Step 1 of 3: glucose-6-phosphate dehydrogenase (NADP(+)) (EC 1.1.1.49); glucose-6-phosphate dehydrogenase [NAD(P)(+)] (EC 1.1.1.363). Genes: G6PD (G3QQC9)
  D-glucose 6-phosphate + NADP(+) = 6-phospho-D-glucono-1,5-lactone + NADPH + H(+) [RHEA:15841]
Step 2 of 3: 6-phosphogluconolactonase (EC 3.1.1.31); glucose-6-phosphate dehydrogenase (NADP(+)) (EC 1.1.1.49); glucose-6-phosphate dehydrogenase [NAD(P)(+)] (EC 1.1.1.363); glucose 1-dehydrogenase [NAD(P)(+)] (EC 1.1.1.47). Genes: H6PD (A0A2I2Y939)
  6-phospho-D-glucono-1,5-lactone + H2O = 6-phospho-D-gluconate + H(+) [RHEA:12556]
  D-glucose 6-phosphate + NADP(+) = 6-phospho-D-glucono-1,5-lactone + NADPH + H(+) [RHEA:15841]
  D-glucose 6-phosphate + NAD(+) = 6-phospho-D-glucono-1,5-lactone + NADH + H(+) [RHEA:38215]
  D-glucose + NAD(+) = D-glucono-1,5-lactone + NADH + H(+) [RHEA:14293]
  2-deoxy-D-glucose 6-phosphate + NAD(+) = 2-deoxy-6-phospho-D-glucono-1,5-lactone + NADH + H(+) [RHEA:62064]
  D-glucosamine 6-phosphate + NADP(+) = 2-amino-2-deoxy-6-phospho-D-glucono-1,5-lactone + NADPH + 2 H(+) [RHEA:62088]
  D-galactose 6-phosphate + NADP(+) = 6-phospho-D-galactono-1,5-lactone + NADPH + H(+) [RHEA:62072]
  D-glucose + NADP(+) = D-glucono-1,5-lactone + NADPH + H(+) [RHEA:14405]
  2-deoxy-D-glucose 6-phosphate + NADP(+) = 2-deoxy-6-phospho-D-glucono-1,5-lactone + NADPH + H(+) [RHEA:62068]
  D-glucose 6-sulfate + NADP(+) = 6-sulfo-D-glucono-1,5-lactone + NADPH + H(+) [RHEA:62080]
  D-galactose 6-phosphate + NAD(+) = 6-phospho-D-galactono-1,5-lactone + NADH + H(+) [RHEA:62076]
Step 2 of 3: 6-phosphogluconolactonase (EC 3.1.1.31); glucose-6-phosphate dehydrogenase (NADP(+)) (EC 1.1.1.49); glucose-6-phosphate dehydrogenase [NAD(P)(+)] (EC 1.1.1.363); glucose 1-dehydrogenase [NAD(P)(+)] (EC 1.1.1.47). Genes: H6PD (G3R457)
  6-phospho-D-glucono-1,5-lactone + H2O = 6-phospho-D-gluconate + H(+) [RHEA:12556]
  D-glucose 6-phosphate + NADP(+) = 6-phospho-D-glucono-1,5-lactone + NADPH + H(+) [RHEA:15841]
  D-glucose 6-phosphate + NAD(+) = 6-phospho-D-glucono-1,5-lactone + NADH + H(+) [RHEA:38215]
  2-deoxy-D-glucose 6-phosphate + NADP(+) = 2-deoxy-6-phospho-D-glucono-1,5-lactone + NADPH + H(+) [RHEA:62068]
  D-glucose + NAD(+) = D-glucono-1,5-lactone + NADH + H(+) [RHEA:14293]
  D-glucosamine 6-phosphate + NADP(+) = 2-amino-2-deoxy-6-phospho-D-glucono-1,5-lactone + NADPH + 2 H(+) [RHEA:62088]
  D-glucose + NADP(+) = D-glucono-1,5-lactone + NADPH + H(+) [RHEA:14405]
  D-galactose 6-phosphate + NADP(+) = 6-phospho-D-galactono-1,5-lactone + NADPH + H(+) [RHEA:62072]
  D-galactose 6-phosphate + NAD(+) = 6-phospho-D-galactono-1,5-lactone + NADH + H(+) [RHEA:62076]
  2-deoxy-D-glucose 6-phosphate + NAD(+) = 2-deoxy-6-phospho-D-glucono-1,5-lactone + NADH + H(+) [RHEA:62064]
  D-glucose 6-sulfate + NADP(+) = 6-sulfo-D-glucono-1,5-lactone + NADPH + H(+) [RHEA:62080]
Step 2 of 3: 6-phosphogluconolactonase (EC 3.1.1.31); glucose-6-phosphate dehydrogenase (NADP(+)) (EC 1.1.1.49); glucose-6-phosphate dehydrogenase [NAD(P)(+)] (EC 1.1.1.363); glucose 1-dehydrogenase [NAD(P)(+)] (EC 1.1.1.47). Genes: H6PD (A0A2I2ZP09)
  6-phospho-D-glucono-1,5-lactone + H2O = 6-phospho-D-gluconate + H(+) [RHEA:12556]
  D-glucose 6-phosphate + NADP(+) = 6-phospho-D-glucono-1,5-lactone + NADPH + H(+) [RHEA:15841]
  D-glucose 6-phosphate + NAD(+) = 6-phospho-D-glucono-1,5-lactone + NADH + H(+) [RHEA:38215]
  D-glucosamine 6-phosphate + NADP(+) = 2-amino-2-deoxy-6-phospho-D-glucono-1,5-lactone + NADPH + 2 H(+) [RHEA:62088]
  D-galactose 6-phosphate + NADP(+) = 6-phospho-D-galactono-1,5-lactone + NADPH + H(+) [RHEA:62072]
  D-glucose 6-sulfate + NADP(+) = 6-sulfo-D-glucono-1,5-lactone + NADPH + H(+) [RHEA:62080]
  D-glucose + NADP(+) = D-glucono-1,5-lactone + NADPH + H(+) [RHEA:14405]
  D-glucose + NAD(+) = D-glucono-1,5-lactone + NADH + H(+) [RHEA:14293]
  2-deoxy-D-glucose 6-phosphate + NAD(+) = 2-deoxy-6-phospho-D-glucono-1,5-lactone + NADH + H(+) [RHEA:62064]
  D-galactose 6-phosphate + NAD(+) = 6-phospho-D-galactono-1,5-lactone + NADH + H(+) [RHEA:62076]
  2-deoxy-D-glucose 6-phosphate + NADP(+) = 2-deoxy-6-phospho-D-glucono-1,5-lactone + NADPH + H(+) [RHEA:62068]
Step 3 of 3: phosphogluconate dehydrogenase (NADP(+)-dependent, decarboxylating) (EC 1.1.1.44). Genes: PGD (G3QQ01), ENSGGOG00000026472.2 (A0A2I2YKS1)
  6-phospho-D-gluconate + NADP(+) = D-ribulose 5-phosphate + CO2 + NADPH [RHEA:10116]

Not placed at a step:
Other members. Genes: RPIA (G3SGC2)
